# Solute transport > carrier-mediated transport > CDF superfamily > CDF family > iron/zinc cation transporter (Fe/Zn-CDF)

Organism: Dioscorea dumetorum
Source: MapMan bin assignment (PLAZA 5.0)

Genes assigned to this bin (5):
- DDU524G0478
- DDU043G0015
- DDU041G0015
- DDU041G0010
- DDU039G0002

Identifier: 24.2.9.2.1
Parent bin: Solute transport > carrier-mediated transport > CDF superfamily > CDF family
